superpathway of choline biosynthesis

Organism: Tarenaya hassleriana
Source: SpiderflowerCyc enzyme list, placed on PMN pathways by enzyme name (computationally predicted pathway/genome database)

Identifier: PWY-4762
Pathway class: Fatty Acid and Lipid Biosynthesis
Sub-pathways: choline biosynthesis III; choline biosynthesis I
Evidence in the reference record: curator inference

Summary (from the reference record of this pathway):
Summary from MetaCyc: Choline is a fundamental metabolite in plants because of its contribution to the synthesis of the membrane phospholipid phosphatidylcholine, which accounts for 40 to 60% of lipids in non-plastid plant membranes [PMID 12215503]. Choline is also a precursor for the formation of glycine betaine (glycine betaine biosynthesis III (plants)) in certain plants such as spinach, where this osmoprotectant is accumulated and confers also tolerance to salinity, drought, and other environmental stresses. In addition choline has been recognized as an essential nutrient for humans [PMID 11481443]. The choline biosynthetic pathway enables plants to decouple choline synthesis from lipid metabolism (Kennedy pathway - triacylglycerol biosynthesis) and provides them with the metabolic flexibility to adapt to environmental conditions where large and variable amounts of choline are beneficial for survival [PMID 11461929]. The first step in choline biosynthesis is the direct decarboxylation of serine to ethanolamine [PMID 11461929], which is catalyzed by a serine decarboxylase unique to plants [PMID 14634155]. Ethanolamine is widely recognized as the entrance compound to choline biosynthesis. The synthesis of choline from ethanolamine may take place at three parallel pathways, where three consecutive N-methylation steps are carried out either on free-bases, phospho-bases [PMID 10799484], phosphatidyl-bases [PMID 11481443] or a mixture of the latter. The biosynthesis of choline appears to be regulated by a feedback response of phosphocholine inhibiting its own synthesis by decreasing N-methyltransferase (PEAMT) activities involved in the pathway [PMID 10799484]. The activity of PEAMT was considerably increased when plants were exposed to salt stress [PMID 10799484] [PMID 12232019], which is consistent with the high demand for choline as osmoprotectant precursor in such plants. The release of choline from the different pathway levels is species-specific. Phosphocholine can either be directly dephosphorylated to release choline as observed in spinach [PMID 12232019] or incorporated into phosphatidylcholine with the subsequent release of choline, as in tobacco [PMID 10806254].

Steps:
[choline biosynthesis I]
1. H+ + L-serine => ethanolamine + CO2 (EC 4.1.1; RXN-5641)
   no enzyme is linked to this step in the database
2. ethanolamine + ATP => H+ + O-phosphoethanolamine + ADP (EC 2.7.1.82; ETHANOLAMINE-KINASE-RXN)
   enzyme: ethanolamine kinase, encoded by LOC104815261, LOC104816071, LOC104799333, LOC104800092, LOC104808999, LOC104809913
3. S-adenosyl-L-methionine + O-phosphoethanolamine => H+ + S-adenosyl-L-homocysteine + N-methylethanolamine phosphate (EC 2.1.1.103; 2.1.1.103-RXN)
   enzyme: phosphoethanolamine N-methyltransferase, encoded by LOC104814039, LOC104821097, LOC104798729, LOC104801081, LOC104826086, LOC104808628, LOC104808601, LOC104809626, LOC104810045
4. S-adenosyl-L-methionine + N-methylethanolamine phosphate => H+ + N-dimethylethanolamine phosphate + S-adenosyl-L-homocysteine (EC 2.1.1.103; RXN-5642)
   no enzyme is linked to this step in the database
5. S-adenosyl-L-methionine + N-dimethylethanolamine phosphate => H+ + phosphocholine + S-adenosyl-L-homocysteine (EC 2.1.1.103; RXN-5643)
   no enzyme is linked to this step in the database
6. phosphocholine + H2O => choline + phosphate (EC 3.1.3.75; RXN-5647; location: periplasm (sensu Gram-negative Bacteria))
   enzyme: phosphocholine phosphatase, encoded by LOC104813946, LOC104798722, LOC104798723, LOC104798724, LOC104798726, LOC104798742
[choline biosynthesis III]
7. H+ + phosphocholine + CTP => CDP-choline + diphosphate (EC 2.7.7.15; 2.7.7.15-RXN)
   enzyme: CTP:phosphocholine cytidylyltransferase, encoded by LOC104798566, LOC104800975, LOC104826160, LOC104808508
8. a 1,2-diacyl-sn-glycerol + CDP-choline => a phosphatidylcholine + CMP + H+ (EC 2.7.8.2; RXN-5781)
   enzyme: diacylglycerol cholinephosphotransferase, encoded by LOC104824047, LOC104825723, LOC104805232
9. a phosphatidylcholine + H2O => a phosphatidate + choline + H+ (EC 3.1.4.4; PHOSCHOL-RXN)
   enzyme: phosphatidylcholine cholineesterase, encoded by LOC104814211, LOC104815021, LOC104815649, LOC104818028, LOC104818736, LOC104821784, LOC104799020, LOC104799852, LOC104801467, LOC104804282, LOC104806362, LOC104807516, LOC104810504
[choline biosynthesis II]
10. S-adenosyl-L-methionine + ethanolamine => H+ + N-monomethylethanolamine + S-adenosyl-L-homocysteine (EC 2.1.1; RXN-5761)
11. S-adenosyl-L-methionine + N-monomethylethanolamine => H+ + N-dimethylethanolamine + S-adenosyl-L-homocysteine (EC 2.1.1; RXN-5762)
12. S-adenosyl-L-methionine + N-dimethylethanolamine => H+ + choline + S-adenosyl-L-homocysteine (EC 2.1.1; RXN-5763)

Genes (41): LOC104815261, LOC104816071, LOC104799333, LOC104800092, LOC104808999, LOC104809913, LOC104814039, LOC104821097, LOC104798729, LOC104801081, LOC104826086, LOC104808628, LOC104808601, LOC104809626, LOC104810045, LOC104813946, LOC104798722, LOC104798723, LOC104798724, LOC104798726, LOC104798742, LOC104798566, LOC104800975, LOC104826160, LOC104808508, LOC104824047, LOC104825723, LOC104805232, LOC104814211, LOC104815021, LOC104815649, LOC104818028, LOC104818736, LOC104821784, LOC104799020, LOC104799852, LOC104801467, LOC104804282, LOC104806362, LOC104807516, LOC104810504
